Organism: Drosophila mojavensis. Proteins placed by automatic annotation (unreviewed entries).

Other members. Genes: Dmoj\GI24490 (Dmoj_GI24490, B4KD83), Dmoj\GI15857 (Dmoj_GI15857, B4L1J4)

Pathway: phospholipid metabolism (lipid metabolism) in Drosophila mojavensis.
